Ergothioneine biosynthesis in Saccharopolyspora aridisoli

Class: Amino-acid biosynthesis. Proteins placed by automatic annotation (unreviewed entries).

Member: glutamate--cysteine ligase (EC 6.3.2.2). Genes: egtA (E1161_19495, A0A4R4UMP2)
  L-cysteine + L-glutamate + ATP = gamma-L-glutamyl-L-cysteine + ADP + phosphate + H(+) [RHEA:13285]
Member: L-histidine N(alpha)-methyltransferase (EC 2.1.1.44). Genes: egtD (E1161_19480, A0A4R4UTY2)
  L-histidine + 3 S-adenosyl-L-methionine = hercynine + 3 S-adenosyl-L-homocysteine + 3 H(+) [RHEA:38471]
Member: gamma-glutamyl hercynylcysteine S-oxide synthase (EC 1.14.99.50). Genes: egtB (E1161_19490, A0A4R4UF85)
  gamma-L-glutamyl-L-cysteine + hercynine + O2 = gamma-L-glutamyl-hercynylcysteine S-oxide + H2O [RHEA:42672]
Member: gamma-glutamyl hercynylcysteine S-oxide hydrolase (EC 3.5.1.118). Genes: egtC (E1161_19485, A0A4R4UFU6)
  gamma-L-glutamyl-hercynylcysteine S-oxide + H2O = S-(hercyn-2-yl)-L-cysteine S-oxide + L-glutamate [RHEA:42684]
